Organism: Cucumis sativus
Source: MapMan bin assignment (MapMan store resource 536)

Genes assigned to this bin (2):
- csav3_1g045940
- csav3_6g015450

MapMan bin: Protein homeostasis > ubiquitin-proteasome system > ubiquitin-fold protein conjugation > Cullin-based ubiquitylation complexes > CUL4-DDB1 E3 ubiquitin ligase complexes > substrate adaptor activities > COP1-SPA substrate adaptor subcomplex > component COP1
Identifier: 19.2.2.8.3.4.4.1
Parent bin: Protein homeostasis > ubiquitin-proteasome system > ubiquitin-fold protein conjugation > Cullin-based ubiquitylation complexes > CUL4-DDB1 E3 ubiquitin ligase complexes > substrate adaptor activities > COP1-SPA substrate adaptor subcomplex
